Galactose metabolism in Solemya velum gill symbiont

Class: Carbohydrate metabolism. Proteins placed by automatic annotation (unreviewed entries).

Member: UDP-glucose 4-epimerase (EC 5.1.3.2). Genes: JV46_12990 (A0A0B0H9K6)
  UDP-alpha-D-glucose = UDP-alpha-D-galactose [RHEA:22168]
